# Taurine and hypotaurine metabolism - Janthinobacterium sp. HH102
KEGG pathway jah00430
Organism: Janthinobacterium sp. HH102 (Prokaryotes > Bacteria > Betaproteobacteria > Janthinobacterium)
Projected from a reference pathway through KEGG orthologs, so not all of it need apply to this organism.
Class: Metabolism > Metabolism of other amino acids

Phosphate acetyltransferase-acetate kinase pathway, acetyl-CoA => acetate (module M00579, complete in this genome)
Step 1: Acetyl-CoA <=> Acetyl phosphate. Acetyl-CoA + Orthophosphate <=> CoA + Acetyl phosphate (R00230, EC 2.3.1.8). Catalysed by phosphate acetyltransferase: pta (JAB4_021560), JAB4_052390.
Step 2: Acetyl phosphate <=> Acetate. ATP + Acetate <=> ADP + Acetyl phosphate (R00315, EC 2.7.2.1). Catalysed by acetate kinase: ackA (JAB4_052380).

Further reactions
- Sulfoacetaldehyde => Acetyl phosphate + Sulfite. Sulfoacetaldehyde + Orthophosphate <=> Acetyl phosphate + Sulfite (R05651, EC 2.3.3.15). Catalysed by sulfoacetaldehyde acetyltransferase: xsc_1 (JAB4_021550), xsc_2 (JAB4_021650).
- L-Glutamate => 2-Oxoglutarate. L-Glutamate + NAD+ + H2O <=> 2-Oxoglutarate + Ammonia + NADH + H+ (R00243, EC 1.4.1.2). Catalysed by glutamate dehydrogenase: gdh (JAB4_055790).
- Taurine => Sulfoacetaldehyde. Taurine + H2O + 2 Ferricytochrome c <=> Sulfoacetaldehyde + Ammonia + 2 Ferrocytochrome c + 2 H+ (R01685, EC 1.4.2.-). Catalysed by taurine dehydrogenase small subunit: JAB4_021660; taurine dehydrogenase large subunit: puuB (JAB4_021670).
- Taurine => 5-L-Glutamyl-taurine. (5-L-Glutamyl)-peptide + Taurine <=> Peptide + 5-L-Glutamyl-taurine (R01687, EC 2.3.2.2). Catalysed by gamma-glutamyltranspeptidase / glutathione hydrolase: ggt (JAB4_017460).

Modules complete in this genome
- Phosphate acetyltransferase-acetate kinase pathway, acetyl-CoA => acetate (M00579)
